Fatty acid biosynthesis in Neorhizobium galegae bv. orientalis str. HAMBI 540

Class: Lipid metabolism. Proteins placed by automatic annotation (unreviewed entries).

Member: enoyl-[acyl-carrier-protein] reductase (NADH) (EC 1.3.1.9). Genes: RG540_CH05510 (A0A068SKN9), RG540_CH42000 (A0A068SVU1)
  a 2,3-saturated acyl-[ACP] + NAD(+) = a (2E)-enoyl-[ACP] + NADH + H(+) [RHEA:10240]
Member: beta-ketoacyl-[acyl-carrier-protein] synthase III (EC 2.3.1.180). Genes: fabH (RG540_CH11400, A0A068SM56)
  malonyl-[ACP] + acetyl-CoA + H(+) = 3-oxobutanoyl-[ACP] + CO2 + CoA [RHEA:12080]
Member: 3-hydroxyacyl-[acyl-carrier-protein] dehydratase (EC 4.2.1.59); trans-2-decenoyl-[acyl-carrier-protein] isomerase (EC 5.3.3.14). Genes: fabA (RG540_CH42020, A0A068SYX2)
  a (3R)-hydroxyacyl-[ACP] = a (2E)-enoyl-[ACP] + H2O [RHEA:13097]
  (3R)-hydroxydecanoyl-[ACP] = (2E)-decenoyl-[ACP] + H2O [RHEA:41860]
  (2E)-decenoyl-[ACP] = (3Z)-decenoyl-[ACP] [RHEA:23568]
Member: 3-oxoacyl-[acyl-carrier-protein] reductase (EC 1.1.1.100). Genes: RG540_CH10450 (A0A068SLX4)
  a (3R)-hydroxyacyl-[ACP] + NADP(+) = a 3-oxoacyl-[ACP] + NADPH + H(+) [RHEA:17397]
Member: beta-ketoacyl-[acyl-carrier-protein] synthase I (EC 2.3.1.41); beta-ketoacyl-[acyl-carrier-protein] synthase II (EC 2.3.1.179). Genes: RG540_CH10470 (A0A068SQ59), RG540_CH22790 (A0A068SQ75)
  a fatty acyl-[ACP] + malonyl-[ACP] + H(+) = a 3-oxoacyl-[ACP] + holo-[ACP] + CO2 [RHEA:22836]
  (9Z)-hexadecenoyl-[ACP] + malonyl-[ACP] + H(+) = 3-oxo-(11Z)-octadecenoyl-[ACP] + holo-[ACP] + CO2 [RHEA:55040]
Other members. Genes: acpP (RG540_CH10460, A0A068SN15), RG540_CH12700 (A0A068SNN4), RG540_PA02380 (A0A068SYN4)
